# Amino acid metabolism > shikimate group amino acid biosynthesis > shikimate pathway > chorismate synthase

Organism: Beta vulgaris subsp. vulgaris
Source: MapMan bin assignment (MapMan store resource 534)

Genes assigned to this bin (1):
- bv2_038310_eamm

Identifier: 4.5.1.6
Parent bin: Amino acid metabolism > shikimate group amino acid biosynthesis > shikimate pathway
